Caprolactam degradation in Pelotomaculum thermopropionicum (strain DSM 13744 / JCM 10971 / SI)
Subsystem of Path2Models BMID000000141102, a genome-scale metabolic model of Pelotomaculum thermopropionicum (strain DSM 13744 / JCM 10971 / SI). It holds 1 reaction and 1 gene.
The model assigns no subsystems; reactions are grouped by the KEGG pathway of their KEGG reaction, so a group may be only a fragment of its pathway. Arrows are two-way because the pipeline did not curate directions.

1. (S)-3-hydroxyacyl-CoA:NAD+ oxidoreductase, EC 1.1.1.157, 1.1.1.35
   H(+) + NADH(2-) + 3-oxoadipyl-CoA(5-) ⇌ 3-hydroxyadipyl-CoA + NAD(+)  (intracellular)
   Genes: PTH_0272